Selenocysteinyl-tRNA(Sec) biosynthesis in Methanobrevibacter arboriphilus JCM 13429 = DSM 1125

Class: Aminoacyl-tRNA biosynthesis. Proteins placed by automatic annotation (unreviewed entries).

Sub-pathway: L-seryl-tRNA(Sec) from L-serine and tRNA(Sec)
Step 1 of 1: serine--tRNA ligase (EC 6.1.1.11). Genes: serS (MBBAR_30c00310, A0A1V6N011)
  tRNA(Ser) + L-serine + ATP = L-seryl-tRNA(Ser) + AMP + diphosphate + H(+) [RHEA:12292]
  tRNA(Sec) + L-serine + ATP = L-seryl-tRNA(Sec) + AMP + diphosphate + H(+) [RHEA:42580]
